RNA processing > mRNA silencing > miRNA pathway > miRNA biogenesis > methyltransferase (HEN1)
Marchantia polymorpha, MapMan bin assignment (MapMan store resource 538)

Identifier: 16.5.2.1.8
Parent bin: RNA processing > mRNA silencing > miRNA pathway > miRNA biogenesis

Genes assigned to this bin (1):
- mapoly0004s0071
